Pathway: Exopolysaccharide biosynthesis - Exiguobacterium mexicanum
KEGG pathway emex00543
Organism: Exiguobacterium mexicanum (Prokaryotes > Bacteria > Bacilli > Exiguobacterium)
Projected from a reference pathway through KEGG orthologs, so not all of it need apply to this organism.
Only part of this genome's gene assignments is listed here.
Class: Metabolism > Glycan biosynthesis and metabolism

Extracellular polysaccharides or exopolysaccharides (EPS) are diverse macromolecules synthesized by microorganisms and secreted into the surrounding environment. Major parts of biofilms for bacterial communities are formed by exopolysaccharides, such as colonic acid, alginate, Psl polysaccharide, poly-N-acetyl-glucosamine and vibrio polysaccharide. Other examples of EPSs include amylovoran and stewartan in plant-pathogenic bacteria, as well as industrially used xanthan.

Genes:
  cysE (ACNOIU_00530): serine O-acetyltransferase [K00640; EC 2.3.1.30]
  ACNOIU_04090: glycosyltransferase family 4 protein [K02851; EC 2.7.8.33, 2.7.8.35]
  pgaC (ACNOIU_03315): poly-beta-1,6-N-acetyl-D-glucosamine synthase [K11936; EC 2.4.1.-]
